# Base excision repair - Flagellimonas ulvae
KEGG pathway fue03410
Organism: Flagellimonas ulvae (Prokaryotes > Bacteria > Bacteroidota > Flagellimonas)
Projected from a reference pathway through KEGG orthologs, so not all of it need apply to this organism.
Only part of this genome's gene assignments is listed here.
Class: Genetic Information Processing > Replication and repair

Genes
polA (ACOKFD_16700): DNA polymerase I [K02335; EC 2.7.7.7]
